Organism: Bifidobacterium callimiconis. Proteins placed by automatic annotation (unreviewed entries).

Other members. Genes: D2E23_0788 (A0A430FF54)

Pathway: sucrose metabolism (glycan biosynthesis) in Bifidobacterium callimiconis.
